Organism: Hyphomicrobium album. Proteins placed by automatic annotation (unreviewed entries).

Member: D-alanine--D-alanine ligase (EC 6.3.2.4). Genes: ddl (GIW81_14095, A0A6I3KP31)
  2 D-alanine + ATP = D-alanyl-D-alanine + ADP + phosphate + H(+) [RHEA:11224]
Member: UDP-N-acetylmuramate dehydrogenase (EC 1.3.1.98). Genes: murB (GIW81_14090, A0A6I3KIA7)
  UDP-N-acetyl-alpha-D-muramate + NADP(+) = UDP-N-acetyl-3-O-(1-carboxyvinyl)-alpha-D-glucosamine + NADPH + H(+) [RHEA:12248]
Member: UDP-N-acetylmuramoyl-L-alanine--D-glutamate ligase (EC 6.3.2.9). Genes: murD (GIW81_14070, A0A6I3KRU6)
  UDP-N-acetyl-alpha-D-muramoyl-L-alanine + D-glutamate + ATP = UDP-N-acetyl-alpha-D-muramoyl-L-alanyl-D-glutamate + ADP + phosphate + H(+) [RHEA:16429]
Member: UDP-N-acetylglucosamine 1-carboxyvinyltransferase (EC 2.5.1.7). Genes: murA (GIW81_07185, A0A6I3KJK7)
  phosphoenolpyruvate + UDP-N-acetyl-alpha-D-glucosamine = UDP-N-acetyl-3-O-(1-carboxyvinyl)-alpha-D-glucosamine + phosphate [RHEA:18681]
Member: UDP-N-acetylmuramate--L-alanine ligase (EC 6.3.2.8). Genes: murC (GIW81_14085, A0A6I3KK27)
  UDP-N-acetyl-alpha-D-muramate + L-alanine + ATP = UDP-N-acetyl-alpha-D-muramoyl-L-alanine + ADP + phosphate + H(+) [RHEA:23372]
Member: UDP-N-acetylmuramoyl-L-alanyl-D-glutamate--2,6-diaminopimelate ligase (EC 6.3.2.13). Genes: murE (GIW81_14055, A0A6I3KM56)
  UDP-N-acetyl-alpha-D-muramoyl-L-alanyl-D-glutamate + meso-2,6-diaminopimelate + ATP = UDP-N-acetyl-alpha-D-muramoyl-L-alanyl-gamma-D-glutamyl-meso-2,6-diaminopimelate + ADP + phosphate + H(+) [RHEA:23676]
Member: peptidoglycan glycosyltransferase (EC 2.4.99.28). Genes: GIW81_06520 (A0A6I3KI30), GIW81_12485 (A0A6I3KL04), pbpC (GIW81_12730, A0A6I3KLE6), mtgA (GIW81_13210, A0A6I3KRD9), GIW81_18050 (A0A6I3KSA1)
  [GlcNAc-(1->4)-Mur2Ac(oyl-L-Ala-gamma-D-Glu-L-Lys-D-Ala-D-Ala)](n)-di-trans,octa-cis-undecaprenyl diphosphate + beta-D-GlcNAc-(1->4)-Mur2Ac(oyl-L-Ala-gamma-D-Glu-L-Lys-D-Ala-D-Ala)-di-trans,octa-cis-undecaprenyl diphosphate = [GlcNAc-(1->4)-Mur2Ac(oyl-L-Ala-gamma-D-Glu-L-Lys-D-Ala-D-Ala)](n+1)-di-trans,octa-cis-undecaprenyl diphosphate + di-trans,octa-cis-undecaprenyl diphosphate + H(+) [RHEA:23708]
Member: UDP-N-acetylmuramoyl-tripeptide--D-alanyl-D-alanine ligase (EC 6.3.2.10). Genes: murF (GIW81_14060, A0A6I3KLZ5)
  D-alanyl-D-alanine + UDP-N-acetyl-alpha-D-muramoyl-L-alanyl-gamma-D-glutamyl-meso-2,6-diaminopimelate + ATP = UDP-N-acetyl-alpha-D-muramoyl-L-alanyl-gamma-D-glutamyl-meso-2,6-diaminopimeloyl-D-alanyl-D-alanine + ADP + phosphate + H(+) [RHEA:28374]
Member: phospho-N-acetylmuramoyl-pentapeptide-transferase (EC 2.7.8.13). Genes: mraY (GIW81_14065, A0A6I3KNH7)
  UDP-N-acetyl-alpha-D-muramoyl-L-alanyl-gamma-D-glutamyl-meso-2,6-diaminopimeloyl-D-alanyl-D-alanine + di-trans,octa-cis-undecaprenyl phosphate = di-trans,octa-cis-undecaprenyl diphospho-N-acetyl-alpha-D-muramoyl-L-alanyl-D-glutamyl-meso-2,6-diaminopimeloyl-D-alanyl-D-alanine + UMP [RHEA:28386]
Member: undecaprenyldiphospho-muramoylpentapeptide beta-N-acetylglucosaminyltransferase (EC 2.4.1.227). Genes: murG (GIW81_14080, A0A6I3KM08)
  di-trans,octa-cis-undecaprenyl diphospho-N-acetyl-alpha-D-muramoyl-L-alanyl-D-glutamyl-meso-2,6-diaminopimeloyl-D-alanyl-D-alanine + UDP-N-acetyl-alpha-D-glucosamine = di-trans,octa-cis-undecaprenyl diphospho-[N-acetyl-alpha-D-glucosaminyl-(1->4)]-N-acetyl-alpha-D-muramoyl-L-alanyl-D-glutamyl-meso-2,6-diaminopimeloyl-D-alanyl-D-alanine + UDP + H(+) [RHEA:31227]
Other members. Genes: GIW81_02000 (A0A6I3KFH0), murJ (GIW81_09810, A0A6I3KG73), GIW81_01545 (A0A6I3KH65), GIW81_05305 (A0A6I3KHI6), GIW81_05545 (A0A6I3KIB6), GIW81_05260 (A0A6I3KII0), GIW81_08035 (A0A6I3KIV1), GIW81_04930 (A0A6I3KIX6), GIW81_06475 (A0A6I3KJ77), GIW81_11770 (A0A6I3KKM8), GIW81_09150 (A0A6I3KKP5), GIW81_18395 (A0A6I3KMD9), GIW81_17355 (A0A6I3KNQ5), GIW81_15530 (A0A6I3KP98), GIW81_16275 (A0A6I3KQW4), GIW81_18385 (A0A6I3KR41), GIW81_16980 (A0A6I3KRG2), GIW81_17030 (A0A6I3KRH6), GIW81_14930 (A0A6I3KSB8)

Pathway: peptidoglycan biosynthesis (cell wall biogenesis) in Hyphomicrobium album.
